Organism: Phyllostachys edulis
Source: MosobambooCyc enzyme list, placed on PMN pathways by enzyme name (computationally predicted pathway/genome database)

Steps:
1. ATP + L-aspartate + ammonium => diphosphate + AMP + L-asparagine + H+ (EC 6.3.1.1)
   enzyme: asparagine synthetase, encoded by PH02Gene00063, PH02Gene28153, PH02Gene47850, PH02Gene23545, PH02Gene03391, PH02Gene35225, PH02Gene05300

Genes (7): PH02Gene00063, PH02Gene28153, PH02Gene47850, PH02Gene23545, PH02Gene03391, PH02Gene35225, PH02Gene05300

The pathway described above is: L-asparagine biosynthesis II

Identifier: ASPARAGINESYN-PWY
Synonyms: L-asparagine - L-aspartate pathway
Pathway class: L-asparagine Biosynthesis
Part of: superpathway of L-asparagine biosynthesis
Evidence in the reference record: experimental
